Glycine biosynthesis in Aquaticitalea lipolytica

Class: Amino-acid biosynthesis. Proteins placed by automatic annotation (unreviewed entries).

Sub-pathway: glycine from L-serine
Step 1 of 1: glycine hydroxymethyltransferase (EC 2.1.2.1). Genes: glyA (GCM10011531_16860, A0A8J2TPG8)
  (6R)-5,10-methylene-5,6,7,8-tetrahydrofolate + glycine + H2O = (6S)-5,6,7,8-tetrahydrofolate + L-serine [RHEA:15481]
